EMBL GEMs Spiroplasma kunkelii CR2 3x: Membrane Lipid Metabolism
Organism: Spiroplasma kunkelii CR2 3x
13 reactions.
The model file names no subsystems; reactions are grouped by the subsystem or pathway that their identifiers have in BiGG, VMH, KEGG or MetaCyc, so a group may be only a fragment of its pathway.

- 3-Oxooctadecanoyl-CoA + CoA ⇌ Acetyl-CoA + Palmitoyl-CoA (n-C16:0CoA) in the cytosol. Acetyl-CoA acyltransferase (hexadecanoyl-CoA), (r), no gene assigned.
- Acetyl-CoA + Tetradecanoyl-CoA (n-C14:0CoA) ⇌ 3-Oxohexadecanoyl-CoA + CoA in the cytosol. Acetyl-CoA C-acyltransferase (tetradecanoyl-CoA) (r) (EC 2.3.1.9), no gene assigned.
- 3-Oxohexadecanoyl-CoA + H+ + NADH ⇌ (S)-3-Hydroxyhexadecanoyl-CoA + NAD+ in the cytosol. 3-hydroxyacyl-CoA dehydrogenase (3-oxohexadecanoyl-CoA) (EC 1.1.1.35), no gene assigned.
- (S)-3-Hydroxyhexadecanoyl-CoA ⇌ H2O + Trans-Hexadec-2-enoyl-CoA in the cytosol. 3-hydroxyacyl-CoA dehydratase (3-hydroxyhexadecanoyl-CoA) (EC 4.2.1.74), no gene assigned.
- Hexadecenoyl-CoA (n-C16:1CoA) ⇌ Trans-Hexadec-2-enoyl-CoA in the cytosol. 3-cis-2-trans-enoyl-CoA isomerase (EC 5.3.3.8), no gene assigned.
- Acetyl-CoA + ATP + Bicarbonate → ADP + H+ + Malonyl-CoA + Phosphate in the cytosol. Acetyl-CoA carboxylase (EC 6.4.1.2), no gene assigned.
- Acyl carrier protein + Malonyl-CoA ⇌ CoA + Malonyl-[acyl-carrier protein] in the cytosol. Malonyl-CoA-ACP transacylase (EC 2.3.1.86), no gene assigned.
- Acetoacetyl-ACP + 14 H+ + 4 Malonyl-[acyl-carrier protein] + 10 NADPH → 4 Acyl carrier protein + 4 CO2 + Dodecanoyl-ACP (n-C12:0ACP) + 5 H2O + 10 NADP+ in the cytosol. Fatty acid biosynthesis (n-C12:0), no gene assigned.
- Acyl carrier protein + Acetyl-CoA ⇌ Acetyl-ACP + CoA in the cytosol. Acetyl-CoA ACP transacylase (EC 2.3.1.86), no gene assigned.
- Acetyl-ACP + H+ + Malonyl-[acyl-carrier protein] → Acyl carrier protein + Acetoacetyl-ACP + CO2 in the cytosol. Beta-ketoacyl-ACP synthase (EC 2.3.1.86), no gene assigned.
- Octadecenoyl-CoA (n-C18:1CoA) ⇌ Trans-Octadec-2-enoyl-CoA in the cytosol. 3-cis-2-trans-enoyl-CoA isomerase (EC 5.3.3.8), no gene assigned.
- (S)-3-Hydroxyoctadecanoyl-CoA ⇌ H2O + Trans-Octadec-2-enoyl-CoA in the cytosol. 3-hydroxyacyl-CoA dehydratase (3-hydroxyoctadecanoyl-CoA) (EC 4.2.1.134), no gene assigned.
- 3-Oxooctadecanoyl-CoA + H+ + NADH ⇌ (S)-3-Hydroxyoctadecanoyl-CoA + NAD+ in the cytosol. 3-hydroxyacyl-CoA dehydrogenase (3-oxooctadecanoyl-CoA), peroxisomal (EC 1.1.1.35), no gene assigned.